# Benzoxazinoid biosynthesis - Miscanthus floridulus
KEGG pathway mflo00402
Organism: Miscanthus floridulus (Eukaryotes > Plants > Monocots > Grass family)
The steps and any description are KEGG's general ones. This genome's genes are matched to them by orthology.
Class: Metabolism > Biosynthesis of other secondary metabolites

Benzoxazinoids (hydroxamic acids) are plant secondary metabolites that serve as important factors for host resistance against microbial pathogens and insects and for allelopathic effects. They are found in grass family and some eudicot families. The predominant benzoxazinoids are DIBOA and its 7-methoxy derivative DIMBOA, which are stored as glucosides in vacuoles. In maize, benzoxazinoid biosynthesis branches off from tryptophan biosynthesis at indole-3-glycerol phosphate, which is converted to indole by indole-3-glycerol phosphate lyase, BX1. Subsequently four cytochrome P450 monooxygenases (BX2-BX5) catalyze the introduction of four oxygen atoms into the indole moiety, yielding DIBOA. After glucosylation by UDP-glucosyltransferase (BX8/BX9), the glucoside is further modified by hydroxylation and O-methylation at C-7 to form DIMBOA-glucoside.

Reactions
Indoleglycerol phosphate => Indole. Indoleglycerol phosphate <=> Indole + D-Glyceraldehyde 3-phosphate (R02340, EC 4.1.2.8). Catalysed by indole-3-glycerol-phosphate lyase: 136478520.
DIBOA => DIBOA-glucoside. UDP-glucose + DIBOA <=> UDP + DIBOA-glucoside (R07426, EC 2.4.1.202). Catalysed by UDP-glucosyltransferase BX8/BX9: 136481097, 136481105, 136520960, 136532876, 136537698, 136549539, 136551155.
